One subsystem of 223184.29 (emmamglass/ProbioticsAndWomensHealth), a genome-scale metabolic model of Kocuria marina: 9 reactions and 13 genes.
The model file names no subsystems; reactions are grouped by the subsystem or pathway that their identifiers have in BiGG, VMH, KEGG or MetaCyc, so a group may be only a fragment of its pathway.
Gene identifiers with a prefix, such as sld:T261_0279, appear to be sequence matches in KEGG and can belong to other species.

1. D-Glyceraldehyde:Nad+ Oxidoreductase, EC 1.2.1.3
   D-Glyceraldehyde + H2O + NAD => Glycerate + NADH + 2 H+  (cytosol)
   Genes: sld:T261_0279 or bme:BMEII0141

2. Phosphatidylglycerol:Membrane-Derived-Oligosaccharide-D-Glucose Glycerophosphotransferase, EC 2.7.8.20
   Diglucosyl-diacylglycerol + Phosphatidylglycerol <=> Glycerophosphoglycoglycerolipid + 1,2-Diacyl-sn-glycerol  (cytosol)
   Genes: flm:MY04_4845

3. Diacylglycerol Acylhydrolase, EC 3.1.1.3, 3.1.1.79
   H2O + 1,2-Diacyl-sn-glycerol <=> Glyceride + Carboxylic acid + H+  (cytosol)
   Genes: mab:MAB_4351

4. Acyl-Coa:1,2-Diacyl-Sn-Glycerol O-Acyltransferase, EC 2.3.1.20
   CoA + Triglyceride <=> Acyl-CoA + 1,2-Diacyl-sn-glycerol  (cytosol)
   Genes: noa:BKM31_25620

5. ATP:1,2-diacylglycerol 3-phosphotransferase, EC 2.7.1.107
   ATP + 1,2-Diacyl-sn-glycerol <=> ADP + H+ + 1,2-diacyl-sn-glycerol 3-phosphate  (cytosol)
   Genes: kod:HBK84_10365

6. UDPglucose:1,2-diacylglycerol 3-D-glucosyltransferase, EC 2.4.1.157, 2.4.1.336
   UDP-glucose + 1,2-Diacyl-sn-glycerol <=> Glcbeta1->3acyl2Gro + UDP  (cytosol)
   Genes: tvn:NIES2134_117790 or kod:HBK84_02880

7. Triacylglycerol acylhydrolase, EC 3.1.1.3
   Triglyceride + H2O <=> 1,2-Diacyl-sn-glycerol + H+ + Fatty acid  (cytosol)
   Genes: mab:MAB_4351

8. Sn-Glycerol-3-Phosphate Phosphohydrolase, EC 3.1.3.21
   Glycerol-3-phosphate + H2O => Glycerol + Phosphate  (cytosol)
   Genes: kod:HBK84_08205 or vpn:A21D_00453 or kbs:EPA93_35165 or goc:CXX93_11560

9. ATP:glycerol 3-phosphotransferase, EC 2.7.1.30
   ATP + Glycerol <=> ADP + H+ + Glycerol-3-phosphate  (cytosol)
   Genes: kod:HBK84_07090

Subsystem: Glycerolipid metabolism